AA4G00243 targets
Aethionema arabicum, PlantRegMap

Method: promoter scan with the factor's binding motif, no further support

Genes with the motif in their promoter (1425):
AA100G00008, AA102G00014, AA102G00015, AA102G00017, AA102G00026, AA102G00049, AA102G00050, AA102G00083, AA102G00098, AA102G00125, AA102G00129, AA102G00159, AA102G00183, AA102G00193, AA102G00194, AA102G00207, AA102G00212, AA102G00219, AA102G00220, AA102G00225, AA102G00263, AA102G00278, AA102G00342, AA104G00002, AA104G00007,
AA105G00013, AA105G00026, AA106G00006, AA106G00009, AA106G00015, AA107G00003, AA109G00002, AA109G00023, AA10G00017, AA10G00025, AA10G00042, AA10G00048, AA10G00055, AA10G00072, AA10G00099, AA10G00109, AA10G00126, AA10G00171, AA10G00188, AA10G00202, AA10G00223, AA10G00226, AA10G00257, AA10G00289, AA10G00292,
AA10G00304, AA10G00315, AA10G00320, AA10G00340, AA10G00367, AA10G00390, AA10G00403, AA10G00412, AA10G00416, AA10G00443, AA10G00460, AA10G00491, AA1105G00001, AA110G00002, AA110G00013, AA111G00006, AA114G00003, AA115G00004, AA115G00008, AA1162G00001, AA1165G00001, AA1165G00002, AA116G00006, AA116G00011, AA1173G00001,
AA1173G00002, AA1178G00001, AA118G00014, AA118G00026, AA118G00028, AA118G00030, AA118G00033, AA118G00034, AA118G00040, AA118G00063, AA119G00012, AA11G00004, AA11G00025, AA11G00030, AA11G00058, AA11G00068, AA11G00073, AA11G00085, AA11G00092, AA11G00101, AA11G00144, AA1237G00001, AA123G00017, AA123G00081, AA123G00128,
AA123G00129, AA127G00006, AA127G00014, AA128G00005, AA12G00003, AA12G00004, AA12G00060, AA12G00061, AA12G00066, AA12G00096, AA12G00128, AA12G00131, AA12G00133, AA12G00194, AA12G00218, AA131G00040, AA131G00059, AA131G00072, AA132G00006, AA1332G00002, AA134G00008, AA134G00016, AA134G00022, AA134G00023, AA134G00043,
AA134G00046, AA135G00005, AA1399G00002, AA139G00004, AA13G00001, AA13G00005, AA13G00026, AA13G00028, AA13G00046, AA13G00066, AA13G00068, AA13G00081, AA13G00084, AA13G00093, AA13G00095, AA13G00105, AA13G00117, AA13G00128, AA13G00136, AA13G00137, AA13G00140, AA13G00148, AA140G00005, AA142G00001, AA1455G00002,
AA147G00001, AA148G00001, AA148G00002, AA14G00042, AA14G00057, AA14G00062, AA14G00079, AA14G00093, AA151G00003, AA1538G00001, AA154G00006, AA155G00006, AA1584G00001, AA159G00004, AA15G00039, AA15G00061, AA15G00069, AA15G00070, AA15G00092, AA15G00100, AA15G00105, AA15G00115, AA15G00119, AA15G00126, AA15G00144,
AA15G00154, AA15G00155, AA15G00159, AA15G00166, AA15G00171, AA15G00186, AA15G00188, AA15G00194, AA15G00257, AA15G00266, AA15G00272, AA15G00288, AA15G00293, AA15G00305, AA15G00314, AA15G00322, AA1628G00001, AA164G00003, AA166G00012, AA167G00008, AA1685G00003, AA168G00026, AA168G00039, AA168G00044, AA169G00012,
AA16G00014, AA16G00021, AA16G00023, AA16G00041, AA16G00043, AA16G00059, AA16G00060, AA16G00075, AA16G00087, AA16G00090, AA16G00093, AA16G00098, AA16G00102, AA16G00108, AA16G00109, AA16G00112, AA170G00003, AA17G00042, AA17G00067, AA17G00093, AA17G00099, AA17G00114, AA17G00134, AA189G00002, AA18G00019,
AA18G00020, AA18G00059, AA18G00114, AA18G00161, AA18G00204, AA18G00223, AA18G00243, AA1938G00001, AA1972G00001, AA1972G00002, AA198G00005, AA198G00006, AA198G00023, AA198G00025, AA198G00026, AA19G00004, AA19G00038, AA19G00062, AA19G00108, AA19G00129, AA19G00130, AA19G00170, AA19G00179, AA19G00189, AA19G00191,
AA19G00209, AA19G00217, AA19G00218, AA19G00227, AA19G00239, AA19G00282, AA19G00314, AA19G00328, AA19G00332, AA19G00343, AA19G00351, AA19G00419, AA19G00428, AA19G00473, AA1G00045, AA1G00051, AA1G00070, AA1G00080, AA1G00122, AA1G00125, AA1G00128, AA1G00130, AA1G00143, AA1G00157, AA1G00165,
AA1G00172, AA200G00002, AA203G00001, AA204G00009, AA204G00011, AA205G00001, AA205G00006, AA20G00009, AA20G00025, AA20G00033, AA20G00070, AA20G00090, AA20G00094, AA20G00099, AA20G00104, AA20G00107, AA20G00108, AA20G00109, AA20G00110, AA20G00113, AA20G00114, AA20G00115, AA20G00116, AA20G00131, AA20G00132,
AA210G00005, AA2131G00001, AA217G00003, AA219G00009, AA21G00010, AA21G00011, AA21G00034, AA21G00035, AA21G00036, AA21G00053, AA21G00057, AA21G00074, AA21G00102, AA21G00104, AA21G00105, AA21G00129, AA21G00147, AA21G00245, AA21G00252, AA21G00253, AA21G00264, AA21G00282, AA21G00292, AA21G00293, AA21G00349,
AA21G00351, AA21G00358, AA21G00369, AA21G00379, AA21G00390, AA21G00397, AA21G00447, AA21G00451, AA21G00455, AA21G00459, AA21G00468, AA21G00477, AA21G00559, AA221G00007, AA224G00002, AA224G00007, AA226G00006, AA22G00021, AA22G00031, AA22G00042, AA22G00056, AA22G00062, AA22G00069, AA230G00004, AA237G00004,
AA23G00016, AA23G00037, AA23G00047, AA23G00074, AA23G00075, AA23G00098, AA23G00101, AA240G00009, AA244G00006, AA244G00009, AA245G00010, AA246G00008, AA246G00012, AA248G00001, AA24G00034, AA24G00035, AA24G00045, AA24G00048, AA250G00005, AA255G00006, AA25G00056, AA25G00059, AA25G00084, AA25G00130, AA25G00160,
AA25G00161, AA265G00001, AA268G00002, AA268G00004, AA26G00002, AA26G00032, AA26G00044, AA26G00068, AA26G00081, AA26G00099, AA26G00108, AA26G00115, AA26G00130, AA26G00131, AA26G00161, AA26G00224, AA26G00225, AA26G00295, AA26G00334, AA26G00342, AA26G00343, AA26G00345, AA26G00350, AA26G00356, AA26G00358,
AA26G00359, AA26G00371, AA26G00376, AA26G00379, AA26G00382, AA26G00398, AA26G00419, AA26G00427, AA26G00470, AA26G00494, AA26G00514, AA26G00533, AA26G00540, AA26G00541, AA26G00562, AA26G00575, AA26G00614, AA26G00622, AA26G00633, AA26G00634, AA26G00652, AA26G00667, AA26G00699, AA26G00709, AA26G00710,
AA26G00716, AA26G00732, AA26G00736, AA26G00804, AA26G00815, AA26G00816, AA272G00001, AA276G00003, AA27G00014, AA27G00061, AA27G00068, AA27G00179, AA27G00195, AA27G00204, AA27G00216, AA283G00007, AA285G00002, AA287G00003, AA28G00002, AA28G00009, AA28G00011, AA28G00026, AA28G00035, AA28G00038, AA290G00001,
AA290G00002, AA295G00001, AA298G00003, AA299G00001, AA29G00018, AA29G00023, AA29G00034, AA29G00036, AA29G00040, AA29G00095, AA29G00101, AA29G00113, AA29G00156, AA29G00183, AA29G00192, AA29G00193, AA29G00194, AA29G00227, AA29G00240, AA29G00251, AA29G00273, AA29G00303, AA29G00317, AA29G00328, AA2G00050,
AA2G00071, AA2G00073, AA2G00078, AA2G00083, AA2G00090, AA2G00096, AA2G00112, AA2G00164, AA2G00170, AA2G00178, AA2G00179, AA2G00183, AA2G00194, AA2G00210, AA302G00002, AA303G00008, AA305G00005, AA30G00014, AA30G00024, AA30G00033, AA30G00046, AA30G00133, AA30G00140, AA30G00165, AA30G00202,
AA30G00231, AA30G00235, AA30G00249, AA30G00255, AA30G00264, AA30G00273, AA30G00335, AA30G00339, AA30G00346, AA30G00359, AA30G00376, AA30G00377, AA3165G00003, AA318G00001, AA31G00011, AA31G00022, AA31G00026, AA31G00027, AA31G00030, AA31G00031, AA31G00074, AA31G00092, AA31G00093, AA31G00122, AA31G00133,
AA31G00135, AA31G00138, AA31G00142, AA31G00158, AA31G00174, AA31G00188, AA31G00229, AA31G00235, AA31G00276, AA31G00285, AA31G00289, AA31G00299, AA31G00310, AA31G00320, AA31G00322, AA31G00333, AA31G00395, AA31G00406, AA31G00425, AA31G00434, AA31G00435, AA31G00448, AA31G00454, AA31G00476, AA31G00487,
AA31G00503, AA31G00511, AA31G00538, AA31G00560, AA31G00599, AA31G00600, AA31G00606, AA31G00613, AA31G00632, AA31G00638, AA31G00666, AA31G00698, AA31G00724, AA31G00748, AA31G00773, AA31G00774, AA31G00797, AA31G00858, AA31G00869, AA31G00872, AA31G00873, AA31G00883, AA320G00005, AA329G00004, AA32G00002,
AA32G00012, AA32G00013, AA32G00018, AA32G00026, AA32G00027, AA32G00105, AA32G00112, AA32G00114, AA32G00168, AA32G00175, AA32G00201, AA32G00220, AA32G00224, AA32G00243, AA32G00266, AA32G00267, AA32G00281, AA32G00292, AA32G00351, AA32G00368, AA32G00376, AA32G00379, AA32G00381, AA32G00392, AA32G00408,
AA32G00409, AA32G00429, AA32G00433, AA32G00438, AA32G00455, AA32G00460, AA32G00475, AA32G00479, AA32G00491, AA32G00497, AA32G00534, AA32G00543, AA32G00558, AA32G00559, AA32G00560, AA32G00571, AA32G00580, AA32G00630, AA32G00635, AA32G00649, AA32G00650, AA32G00668, AA32G00691, AA32G00692, AA32G00693,
AA32G00694, AA32G00695, AA32G00696, AA32G00697, AA32G00698, AA32G00734, AA32G00751, AA32G00752, AA32G00834, AA32G00835, AA32G00842, AA32G00863, AA32G00867, AA32G00870, AA32G00932, AA32G00935, AA32G00966, AA32G00973, AA32G00982, AA32G00984, AA32G01073, AA32G01094, AA32G01141, AA32G01142, AA32G01144,
AA32G01147, AA32G01154, AA32G01169, AA32G01175, AA32G01179, AA32G01200, AA32G01235, AA332G00005, AA336G00005, AA33G00017, AA33G00029, AA33G00050, AA33G00074, AA33G00086, AA33G00115, AA33G00129, AA33G00133, AA33G00183, AA33G00188, AA33G00192, AA33G00201, AA33G00203, AA33G00205, AA33G00210, AA33G00217,
AA33G00218, AA33G00220, AA33G00235, AA33G00242, AA33G00247, AA33G00252, AA33G00253, AA33G00279, AA33G00299, AA33G00348, AA342G00001, AA345G00004, AA347G00001, AA347G00005, AA347G00006, AA34G00012, AA34G00045, AA351G00003, AA352G00002, AA357G00002, AA35G00025, AA35G00031, AA35G00033, AA35G00036, AA35G00054,
AA35G00057, AA35G00072, AA363G00002, AA36G00012, AA36G00013, AA36G00033, AA36G00034, AA36G00035, AA36G00056, AA36G00060, AA375G00001, AA37G00035, AA37G00036, AA37G00038, AA37G00091, AA37G00092, AA37G00097, AA37G00109, AA37G00134, AA37G00143, AA37G00148, AA37G00152, AA37G00157, AA37G00164, AA37G00178,
AA37G00185, AA37G00191, AA37G00192, AA38G00011, AA38G00061, AA38G00087, AA38G00097, AA392G00001, AA394G00004, AA394G00014, AA39G00009, AA39G00017, AA39G00024, AA39G00058, AA39G00084, AA39G00086, AA39G00087, AA39G00097, AA39G00101, AA39G00117, AA39G00118, AA39G00143, AA39G00158, AA39G00161, AA39G00180,
AA39G00190, AA39G00257, AA39G00266, AA39G00317, AA39G00344, AA39G00369, AA39G00375, AA39G00384, AA39G00385, AA39G00397, AA39G00421, AA39G00424, AA39G00426, AA39G00427, AA39G00432, AA39G00443, AA39G00444, AA39G00445, AA39G00446, AA39G00462, AA39G00463, AA39G00469, AA39G00489, AA39G00494, AA39G00514,
AA39G00548, AA39G00550, AA39G00560, AA39G00605, AA39G00626, AA39G00644, AA39G00647, AA39G00654, AA39G00677, AA39G00772, AA39G00777, AA39G00790, AA39G00802, AA39G00809, AA3G00003, AA3G00004, AA3G00041, AA3G00056, AA3G00067, AA3G00077, AA3G00082, AA3G00113, AA3G00131, AA3G00132, AA3G00140,
AA3G00141, AA3G00149, AA3G00161, AA3G00166, AA3G00190, AA3G00196, AA3G00215, AA40G00022, AA40G00043, AA40G00049, AA40G00053, AA40G00080, AA40G00092, AA40G00116, AA40G00139, AA40G00196, AA40G00207, AA40G00221, AA40G00224, AA40G00238, AA40G00245, AA40G00258, AA40G00269, AA40G00286, AA40G00322,
AA40G00331, AA40G00337, AA40G00371, AA40G00381, AA40G00394, AA40G00395, AA40G00425, AA40G00427, AA40G00428, AA40G00436, AA40G00450, AA40G00451, AA40G00514, AA40G00534, AA40G00535, AA40G00540, AA40G00588, AA40G00615, AA40G00623, AA40G00635, AA40G00658, AA40G00676, AA41G00013, AA41G00022, AA41G00023,
AA41G00038, AA41G00048, AA41G00049, AA420G00003, AA420G00004, AA420G00005, AA42G00007, AA42G00009, AA42G00050, AA430G00003, AA439G00003, AA43G00005, AA43G00013, AA43G00014, AA43G00017, AA43G00035, AA43G00081, AA43G00082, AA43G00105, AA446G00003, AA447G00004, AA44G00004, AA44G00039, AA44G00065, AA44G00149,
AA44G00166, AA44G00167, AA44G00180, AA44G00198, AA44G00224, AA44G00269, AA44G00293, AA44G00300, AA44G00336, AA44G00359, AA44G00360, AA44G00419, AA44G00430, AA44G00431, AA44G00445, AA44G00498, AA44G00505, AA44G00516, AA44G00567, AA44G00568, AA44G00572, AA44G00592, AA44G00622, AA44G00625, AA44G00648,
AA44G00661, AA44G00705, AA44G00714, AA44G00716, AA44G00717, AA452G00001, AA454G00004, AA455G00001, AA45G00010, AA45G00022, AA462G00003, AA46G00017, AA46G00034, AA46G00042, AA46G00182, AA46G00204, AA46G00213, AA46G00215, AA46G00216, AA476G00001, AA47G00010, AA483G00005, AA485G00001, AA48G00004, AA48G00022,
AA48G00023, AA48G00034, AA496G00003, AA499G00003, AA49G00019, AA49G00033, AA49G00035, AA49G00048, AA4G00002, AA4G00010, AA4G00011, AA4G00041, AA4G00043, AA4G00055, AA4G00066, AA4G00074, AA4G00081, AA4G00093, AA4G00100, AA4G00105, AA4G00125, AA4G00126, AA4G00130, AA4G00132, AA4G00161,
AA4G00176, AA4G00180, AA4G00205, AA4G00208, AA4G00226, AA4G00232, AA4G00233, AA4G00300, AA4G00312, AA50G00016, AA50G00046, AA50G00059, AA50G00063, AA51G00018, AA51G00035, AA51G00036, AA52G00050, AA52G00058, AA53G00004, AA53G00040, AA53G00043, AA53G00207, AA53G00217, AA53G00218, AA53G00275,
AA53G00285, AA53G00319, AA53G00324, AA53G00332, AA53G00339, AA53G00341, AA53G00352, AA53G00356, AA53G00392, AA53G00395, AA53G00404, AA53G00410, AA53G00424, AA53G00427, AA53G00428, AA53G00437, AA53G00443, AA53G00458, AA53G00459, AA53G00473, AA53G00494, AA53G00505, AA53G00524, AA53G00555, AA53G00556,
AA53G00566, AA53G00567, AA53G00570, AA53G00575, AA53G00581, AA53G00631, AA53G00696, AA53G00717, AA53G00730, AA53G00756, AA53G00771, AA53G00779, AA53G00814, AA53G00825, AA53G00852, AA53G00892, AA53G00915, AA53G00940, AA53G00942, AA53G01009, AA53G01011, AA53G01037, AA53G01071, AA53G01074, AA53G01140,
AA53G01177, AA53G01213, AA53G01217, AA53G01232, AA53G01236, AA53G01244, AA53G01259, AA53G01282, AA53G01285, AA53G01290, AA53G01321, AA53G01340, AA53G01353, AA53G01383, AA53G01386, AA53G01396, AA53G01401, AA53G01412, AA54G00002, AA54G00007, AA54G00015, AA54G00016, AA54G00028, AA54G00029, AA54G00050,
AA54G00079, AA54G00096, AA54G00121, AA54G00174, AA54G00178, AA54G00184, AA54G00221, AA54G00239, AA54G00244, AA54G00245, AA54G00246, AA54G00288, AA54G00289, AA54G00290, AA54G00291, AA54G00312, AA54G00330, AA54G00348, AA54G00351, AA54G00356, AA54G00381, AA54G00407, AA54G00434, AA554G00006, AA557G00001,
AA55G00039, AA55G00050, AA55G00057, AA55G00060, AA55G00068, AA561G00001, AA56G00053, AA56G00056, AA578G00001, AA57G00001, AA57G00009, AA57G00066, AA57G00085, AA57G00126, AA57G00141, AA57G00164, AA57G00187, AA57G00192, AA57G00196, AA57G00208, AA57G00215, AA57G00241, AA57G00249, AA57G00306, AA57G00333,
AA57G00362, AA57G00390, AA57G00445, AA57G00450, AA57G00468, AA57G00472, AA57G00493, AA57G00500, AA57G00516, AA586G00001, AA58G00001, AA58G00012, AA59G00018, AA59G00019, AA5G00012, AA5G00053, AA5G00077, AA5G00101, AA5G00104, AA5G00113, AA5G00143, AA5G00155, AA5G00197, AA5G00198, AA5G00199,
AA5G00208, AA606G00004, AA60G00006, AA60G00013, AA60G00014, AA60G00019, AA60G00034, AA60G00042, AA60G00096, AA60G00098, AA60G00099, AA60G00127, AA60G00134, AA60G00165, AA60G00166, AA60G00170, AA60G00172, AA60G00206, AA60G00257, AA60G00258, AA60G00260, AA61G00014, AA61G00046, AA61G00050, AA61G00072,
AA61G00078, AA61G00088, AA61G00109, AA61G00135, AA61G00160, AA61G00163, AA61G00170, AA61G00176, AA61G00180, AA61G00186, AA61G00251, AA61G00252, AA61G00259, AA61G00295, AA61G00318, AA61G00319, AA61G00324, AA61G00343, AA61G00372, AA61G00377, AA61G00387, AA61G00407, AA61G00426, AA61G00452, AA61G00453,
AA61G00464, AA61G00489, AA61G00520, AA61G00526, AA61G00558, AA61G00597, AA61G00629, AA61G00633, AA61G00645, AA61G00655, AA61G00673, AA61G00675, AA61G00679, AA61G00680, AA621G00001, AA62G00005, AA62G00006, AA62G00016, AA62G00052, AA62G00080, AA638G00001, AA63G00027, AA63G00032, AA64G00004, AA64G00025,
AA65G00017, AA65G00032, AA65G00050, AA65G00052, AA65G00060, AA65G00074, AA65G00094, AA65G00097, AA65G00110, AA65G00111, AA65G00124, AA65G00176, AA65G00177, AA65G00178, AA65G00179, AA65G00180, AA65G00183, AA65G00193, AA65G00204, AA65G00210, AA65G00291, AA65G00307, AA65G00329, AA66G00022, AA679G00002,
AA67G00009, AA67G00018, AA67G00024, AA67G00030, AA67G00037, AA690G00001, AA69G00006, AA69G00011, AA69G00026, AA6G00006, AA6G00023, AA6G00030, AA6G00052, AA6G00057, AA6G00060, AA6G00077, AA6G00094, AA6G00118, AA6G00125, AA6G00127, AA6G00136, AA6G00144, AA6G00220, AA6G00227, AA6G00249,
AA6G00258, AA6G00259, AA6G00266, AA6G00267, AA6G00270, AA6G00306, AA6G00307, AA6G00327, AA6G00331, AA6G00332, AA6G00341, AA70G00016, AA70G00019, AA711G00001, AA72G00003, AA72G00014, AA72G00018, AA72G00022, AA72G00028, AA731G00001, AA73G00010, AA740G00002, AA746G00001, AA74G00003, AA74G00013,
AA74G00028, AA75G00024, AA75G00049, AA766G00002, AA76G00014, AA77G00002, AA77G00027, AA78G00001, AA78G00002, AA78G00012, AA78G00034, AA79G00010, AA79G00012, AA79G00032, AA79G00036, AA79G00046, AA7G00020, AA7G00031, AA7G00065, AA7G00070, AA7G00083, AA7G00097, AA7G00100, AA7G00136, AA7G00145,
AA7G00147, AA80G00003, AA81G00004, AA81G00015, AA81G00030, AA81G00056, AA81G00067, AA82G00013, AA82G00020, AA83G00011, AA83G00021, AA84G00016, AA858G00005, AA85G00014, AA85G00018, AA87G00007, AA87G00047, AA87G00049, AA87G00066, AA87G00071, AA87G00073, AA87G00078, AA87G00094, AA87G00100, AA87G00112,
AA87G00134, AA87G00186, AA87G00197, AA87G00253, AA87G00257, AA87G00273, AA87G00301, AA87G00313, AA87G00319, AA87G00334, AA87G00335, AA883G00001, AA88G00008, AA88G00015, AA89G00003, AA89G00022, AA89G00023, AA89G00031, AA89G00040, AA89G00046, AA89G00051, AA89G00058, AA8G00056, AA8G00065, AA8G00106,
AA8G00117, AA8G00120, AA8G00121, AA8G00145, AA8G00179, AA8G00182, AA8G00212, AA8G00217, AA8G00256, AA8G00258, AA8G00259, AA8G00265, AA8G00316, AA8G00324, AA8G00330, AA8G00334, AA8G00341, AA91G00002, AA91G00004, AA91G00005, AA92G00002, AA93G00016, AA93G00022, AA93G00023, AA93G00084,
AA93G00089, AA93G00114, AA93G00116, AA93G00122, AA93G00155, AA93G00158, AA93G00177, AA93G00191, AA93G00192, AA93G00193, AA93G00204, AA93G00205, AA93G00206, AA93G00237, AA93G00272, AA93G00280, AA94G00018, AA96G00042, AA96G00043, AA96G00061, AA96G00102, AA96G00106, AA96G00107, AA96G00117, AA96G00119,
AA96G00133, AA96G00152, AA96G00162, AA996G00002, AA996G00003, AA996G00004, AA9G00014, AA9G00023, AA9G00057, AA9G00079, AA9G00080, AA9G00081, AA9G00082, AA9G00085, AA9G00093, AA9G00105, AA9G00107, AA9G00109, AA9G00130, AA9G00140, AA9G00146, AA9G00148, AA9G00165, AA9G00188, AA9G00205
